# Novobiocin biosynthesis - Alistipes senegalensis
KEGG pathway asen00401
Organism: Alistipes senegalensis (Prokaryotes > Bacteria > Bacteroidota > Alistipes)
Projected from a reference pathway through KEGG orthologs, so not all of it need apply to this organism.
Only part of this genome's gene assignments is listed here.
Class: Metabolism > Biosynthesis of other secondary metabolites

## Reactions
* L-Tyrosine <=> 3-(4-Hydroxyphenyl)pyruvate. L-Tyrosine + 2-Oxoglutarate <=> 3-(4-Hydroxyphenyl)pyruvate + L-Glutamate (R00734, EC 2.6.1.1, 2.6.1.9). Catalysed by aspartate aminotransferase: NQ519_03655; histidinol-phosphate aminotransferase: hisC (NQ519_03795).
